Pyrimidine synthesis in Vibrio campbellii ATCC BAA 1116
Subsystem of AGORA2 Vibrio campbellii ATCC BAA 1116, a genome-scale metabolic model of Vibrio campbellii ATCC BAA 1116, version 2.01. It holds 23 reactions and 19 genes.

reaction | equation | compartment | EC | gene rule | PMID
CBPS: Carbamoyl-Phosphate Synthase (Glutamine-Hydrolysing) | 2 ATP + L-glutamine + Water + Bicarbonate -> 2 ADP + Carbamoyl phosphate + L-glutamate + 2 proton + hydrogenphosphate | cytosol | 6.3.5.5 | Vibrio_campbellii_ATCC_BAA_1116__.RAST.CDS.1758 and Vibrio_campbellii_ATCC_BAA_1116__.RAST.CDS.1759 | -
ASPCT: aspartate carbamoyltransferase | L-aspartate + Carbamoyl phosphate -> N-Carbamoyl-L-aspartate + proton + hydrogenphosphate | cytosol | 2.1.3.2 | Vibrio_campbellii_ATCC_BAA_1116__.RAST.CDS.2644 or Vibrio_campbellii_ATCC_BAA_1116__.RAST.CDS.2643 | -
DHORTS: Dihydroorotase | (S)-dihydroorotate + Water <-> N-Carbamoyl-L-aspartate + proton | cytosol | 3.5.2.3 | Vibrio_campbellii_ATCC_BAA_1116__.RAST.CDS.4040 or Vibrio_campbellii_ATCC_BAA_1116__.RAST.CDS.5121 | -
CTPS2: CTP Synthase (Glutamine) | ATP + L-glutamine + Water + UTP -> ADP + CTP + L-glutamate + 2 proton + hydrogenphosphate | cytosol | 6.3.4.2 | Vibrio_campbellii_ATCC_BAA_1116__.RAST.CDS.2742 | -
DHORD2: dihydoorotic acid dehydrogenase (quinone8) | (S)-dihydroorotate + Ubiquinone-8 -> Orotate + Ubiquinol-8 | cytosol | 1.3.5.2 | Vibrio_campbellii_ATCC_BAA_1116__.RAST.CDS.378 | -
OROTPT: Orotidine-5-phosphate pyrophosphate phosphoribosyltransferase | Orotate + 5-Phospho-alpha-D-ribose 1-diphosphate -> Orotidine 5-phosphate + Diphosphate | cytosol | 2.4.2.10 | Vibrio_campbellii_ATCC_BAA_1116__.RAST.CDS.2018 | -
OMPDC: Orotidine-5-Phosphate Decarboxylase | proton + Orotidine 5-phosphate -> Carbon dioxide + UMP | cytosol | 4.1.1.23 | Vibrio_campbellii_ATCC_BAA_1116__.RAST.CDS.3391 | -
DHORD5: dihydroorotic acid (menaquinone-8) | (S)-dihydroorotate + Menaquinone 8 -> Menaquinol 8 + Orotate | cytosol | 1.3.5.2 | Vibrio_campbellii_ATCC_BAA_1116__.RAST.CDS.378 | -
URIK1: Uridine Kinase (ATP:Uridine) | ATP + Uridine -> ADP + proton + UMP | cytosol | 2.7.1.213, 2.7.1.48 | Vibrio_campbellii_ATCC_BAA_1116__.RAST.CDS.3322 | -
URIK10: cytidine kinase (dCTP:Cytidine) | Cytidine + dCTP -> CMP + dCDP + proton | cytosol | 2.7.1.48 | Vibrio_campbellii_ATCC_BAA_1116__.RAST.CDS.3322 | -
URIK11: cytidine kinase (dUTP:Cytidine) | Cytidine + dUTP -> CMP + dUDP + proton | cytosol | 2.7.1.48 | Vibrio_campbellii_ATCC_BAA_1116__.RAST.CDS.3322 | -
URIK12: cytidine kinase (dATP:Cytidine) | Cytidine + dATP -> CMP + dADP + proton | cytosol | 2.7.1.48 | Vibrio_campbellii_ATCC_BAA_1116__.RAST.CDS.3322 | -
URIK13: cytidine kinase (dGTP:Cytidine) | Cytidine + dGTP -> CMP + dGDP + proton | cytosol | 2.7.1.48 | Vibrio_campbellii_ATCC_BAA_1116__.RAST.CDS.3322 | -
URIK14: cytidine kinase (dTTP:Cytidine) | Cytidine + dTTP -> CMP + dTDP + proton | cytosol | 2.7.1.48 | Vibrio_campbellii_ATCC_BAA_1116__.RAST.CDS.3322 | -
URIK2: uridine kinase (GTP:Uridine) | GTP + Uridine -> GDP + proton + UMP | cytosol | 2.7.1.48 | Vibrio_campbellii_ATCC_BAA_1116__.RAST.CDS.3322 | -
URIK3: uridine kinase (ITP:Uridine) | ITP(3-) + Uridine -> proton + IDP(3-) + UMP | cytosol | 2.7.1.48 | Vibrio_campbellii_ATCC_BAA_1116__.RAST.CDS.3322 | -
URIK4: uridine kinase (UTP:Uridine) | Uridine + UTP -> proton + UDP + UMP | cytosol | 2.7.1.48 | Vibrio_campbellii_ATCC_BAA_1116__.RAST.CDS.3322 | -
URIK5: uridine kinase (dCTP:Uridine) | dCTP + Uridine -> dCDP + proton + UMP | cytosol | 2.7.1.48 | Vibrio_campbellii_ATCC_BAA_1116__.RAST.CDS.3322 | -
URIK6: uridine kinase (dUTP:Uridine) | dUTP + Uridine -> dUDP + proton + UMP | cytosol | 2.7.1.48 | Vibrio_campbellii_ATCC_BAA_1116__.RAST.CDS.3322 | -
URIK7: uridine kinase (dATP:Uridine) | dATP + Uridine -> dADP + proton + UMP | cytosol | 2.7.1.48 | Vibrio_campbellii_ATCC_BAA_1116__.RAST.CDS.3322 | -
URIK8: uridine kinase (dGTP:Uridine) | dGTP + Uridine -> dGDP + proton + UMP | cytosol | 2.7.1.48 | Vibrio_campbellii_ATCC_BAA_1116__.RAST.CDS.3322 | -
URIK9: uridine kinase (dTTP:Uridine) | dTTP + Uridine -> dTDP + proton + UMP | cytosol | 2.7.1.48 | Vibrio_campbellii_ATCC_BAA_1116__.RAST.CDS.3322 | -
YUMPS: yUMP synthetase | alpha-D-Ribose 5-phosphate + uracil <-> Water + Pseudouridine 5-phosphate | cytosol | 4.2.1.70 | (Vibrio_campbellii_ATCC_BAA_1116__.RAST.CDS.3148 and Vibrio_campbellii_ATCC_BAA_1116__.RAST.CDS.2861) or (Vibrio_campbellii_ATCC_BAA_1116__.RAST.CDS.1140 and Vibrio_campbellii_ATCC_BAA_1116__.RAST.CDS.3330 and Vibrio_campbellii_ATCC_BAA_1116__.RAST.CDS.3488 and Vibrio_campbellii_ATCC_BAA_1116__.RAST.CDS.1669 and Vibrio_campbellii_ATCC_BAA_1116__.RAST.CDS.53 and Vibrio_campbellii_ATCC_BAA_1116__.RAST.CDS.2616) | -